EMBL GEMs Verrucosispora sediminis CGMCC 4 3550: Cell Envelope Biosynthesis
Organism: Verrucosispora sediminis CGMCC 4 3550
116 reactions and 59 genes.
The model file names no subsystems; reactions are grouped by the subsystem or pathway that their identifiers have in BiGG, VMH, KEGG or MetaCyc, so a group may be only a fragment of its pathway.

- Acetoacetyl-ACP + H+ + Nicotinamide adenine dinucleotide phosphate - reduced ⇌ (3R)-3-Hydroxyacyl-[acyl-carrier protein] + Nicotinamide adenine dinucleotide phosphate in the cytosol. 3-oxoacyl-[acyl-carrier-protein] reductase (n-C4:0) (EC 1.1.1.100), encoded by WP_093402402.1 or WP_093403118.1 or WP_093403769.1 or WP_093405336.1 or WP_093408341.1.
- (3R)-3-Hydroxyacyl-[acyl-carrier protein] → But-2-enoyl-[acyl-carrier protein] + H2O in the cytosol. 3-hydroxyacyl-[acyl-carrier-protein] dehydratase (n-C4:0) (EC 4.2.1.58), no gene assigned.
- But-2-enoyl-[acyl-carrier protein] + H+ + Nicotinamide adenine dinucleotide - reduced → Butyryl-ACP (n-C4:0ACP) + Nicotinamide adenine dinucleotide in the cytosol. Enoyl-[acyl-carrier-protein] reductase (NADH) (n-C4:0) (EC 2.3.1.-), encoded by WP_093408992.1.
- Butyryl-ACP (n-C4:0ACP) + H+ + Malonyl-[acyl-carrier protein] → 3-Oxohexanoyl-[acyl-carrier protein] + Acyl carrier protein + CO2 in the cytosol. 3-oxoacyl-[acyl-carrier-protein] synthase (n-C6:0) (EC 2.3.1.86), encoded by WP_093401316.1 or WP_093402662.1.
- 3-Oxohexanoyl-[acyl-carrier protein] + H+ + Nicotinamide adenine dinucleotide phosphate - reduced ⇌ (R)-3-Hydroxyhexanoyl-[acyl-carrier protein] + Nicotinamide adenine dinucleotide phosphate in the cytosol. 3-oxoacyl-[acyl-carrier-protein] reductase (n-C6:0) (EC 2.3.1.86), encoded by WP_093402402.1 or WP_093403118.1 or WP_093403769.1 or WP_093405336.1 or WP_093408341.1.
- (R)-3-Hydroxyhexanoyl-[acyl-carrier protein] → H2O + Trans-Hex-2-enoyl-[acyl-carrier protein] in the cytosol. 3-hydroxyacyl-[acyl-carrier-protein] dehydratase (n-C6:0) (EC 4.2.1.59), no gene assigned.
- H+ + Nicotinamide adenine dinucleotide - reduced + Trans-Hex-2-enoyl-[acyl-carrier protein] → Hexanoyl-ACP (n-C6:0ACP) + Nicotinamide adenine dinucleotide in the cytosol. Enoyl-[acyl-carrier-protein] reductase (NADH) (n-C6:0) (EC 2.3.1.-), encoded by WP_093408992.1.
- H+ + Hexanoyl-ACP (n-C6:0ACP) + Malonyl-[acyl-carrier protein] → 3-Oxooctanoyl-[acyl-carrier protein] + Acyl carrier protein + CO2 in the cytosol. 3-oxoacyl-[acyl-carrier-protein] synthase (n-C8:0) (EC 2.3.1.86), encoded by WP_093401316.1 or WP_093402662.1.
- 3-Oxooctanoyl-[acyl-carrier protein] + H+ + Nicotinamide adenine dinucleotide phosphate - reduced ⇌ (R)-3-Hydroxyoctanoyl-[acyl-carrier protein] + Nicotinamide adenine dinucleotide phosphate in the cytosol. 3-oxoacyl-[acyl-carrier-protein] reductase (n-C8:0) (EC 2.3.1.86), encoded by WP_093402402.1 or WP_093403118.1 or WP_093403769.1 or WP_093405336.1 or WP_093408341.1.
- Acyl carrier protein + ATP + Tetradecanoate (n-C14:0) → AMP + Myristoyl-ACP (n-C14:0ACP) + Diphosphate in the cytosol. Acyl-[acyl-carrier-protein] synthetase (n-C14:0) (EC 6.2.1.20), encoded by WP_093401566.1 or WP_093402250.1.
- H+ + Malonyl-[acyl-carrier protein] + Myristoyl-ACP (n-C14:0ACP) → 3-Oxohexadecanoyl-[acyl-carrier protein] + Acyl carrier protein + CO2 in the cytosol. 3-oxoacyl-[acyl-carrier-protein] synthase (n-C16:0) (EC 2.3.1.86), encoded by WP_093401316.1 or WP_093402662.1.
- 3-Oxohexadecanoyl-[acyl-carrier protein] + H+ + Nicotinamide adenine dinucleotide phosphate - reduced ⇌ R-3-hydroxypalmitoyl-[acyl-carrier protein] + Nicotinamide adenine dinucleotide phosphate in the cytosol. 3-oxoacyl-[acyl-carrier-protein] reductase (n-C16:0) (EC 2.3.1.86), encoded by WP_093402402.1 or WP_093403118.1 or WP_093403769.1 or WP_093405336.1 or WP_093408341.1.
- R-3-hydroxypalmitoyl-[acyl-carrier protein] → H2O + Trans-Hexadec-2-enoyl-[acyl-carrier protein] in the cytosol. 3-hydroxyacyl-[acyl-carrier-protein] dehydratase (n-C16:0) (EC 4.2.1.59), no gene assigned.
- H+ + Nicotinamide adenine dinucleotide - reduced + Trans-Hexadec-2-enoyl-[acyl-carrier protein] → Nicotinamide adenine dinucleotide + Palmitoyl-ACP (n-C16:0ACP) in the cytosol. Enoyl-[acyl-carrier-protein] reductase (NADH) (n-C16:0) (EC 1.3.1.9), encoded by WP_093408992.1.
- H+ + Malonyl-[acyl-carrier protein] + Palmitoyl-ACP (n-C16:0ACP) → 3-Oxooctadecanoyl-[acyl-carrier protein] + Acyl carrier protein + CO2 in the cytosol. 3-oxoacyl-[acyl-carrier-protein] synthase (n-C18:0) (EC 2.3.1.41), encoded by WP_093402662.1.
- 3-Oxooctadecanoyl-[acyl-carrier protein] + H+ + Nicotinamide adenine dinucleotide phosphate - reduced ⇌ (R)-3-Hydroxyoctadecanoyl-[acyl-carrier protein] + Nicotinamide adenine dinucleotide phosphate in the cytosol. 3-oxoacyl-[acyl-carrier-protein] reductase (n-C18:0) (EC 1.1.1.100), encoded by WP_093402402.1 or WP_093403118.1 or WP_093403769.1 or WP_093405336.1 or WP_093408341.1.
- (R)-3-Hydroxyoctadecanoyl-[acyl-carrier protein] → H2O + Trans-octadec-2-enoyl-[acyl-carrier protein] in the cytosol. 3-hydroxyacyl-[acyl-carrier-protein] dehydratase (n-C18:0) (EC 4.2.1.61), no gene assigned.
- H+ + Nicotinamide adenine dinucleotide - reduced + Trans-octadec-2-enoyl-[acyl-carrier protein] → Nicotinamide adenine dinucleotide + Octadecanoyl-ACP (n-C18:0ACP) in the cytosol. Enoyl-[acyl-carrier-protein] reductase (NADH) (n-C18:0) (EC 1.3.1.9), encoded by WP_093408992.1.
- Acyl carrier protein + ATP + Tetradecenoate (n-C14:1) → AMP + Diphosphate + Cis-tetradec-7-enoyl-[acyl-carrier protein] (n-C14:1) in the cytosol. Acyl-[acyl-carrier-protein] synthetase  (n-C14:1) (EC 6.2.1.20), encoded by WP_093401566.1 or WP_093402250.1.
- H+ + Malonyl-[acyl-carrier protein] + Cis-tetradec-7-enoyl-[acyl-carrier protein] (n-C14:1) → 3-oxo-cis-palm-9-eoyl-[acyl-carrier protein] + Acyl carrier protein + CO2 in the cytosol. 3-oxoacyl-[acyl-carrier-protein] synthase (n-C16:1) (EC 2.3.1.41), encoded by WP_093402662.1.
- 3-oxo-cis-palm-9-eoyl-[acyl-carrier protein] + H+ + Nicotinamide adenine dinucleotide phosphate - reduced → (R)-3-hydroxy-cis-palm-9-eoyl-[acyl-carrier protein] + Nicotinamide adenine dinucleotide phosphate in the cytosol. 3-oxoacyl-[acyl-carrier-protein] reductase (n-C16:1) (EC 1.1.1.100), encoded by WP_093402402.1 or WP_093403118.1 or WP_093403769.1 or WP_093405336.1 or WP_093408341.1.
- (R)-3-hydroxy-cis-palm-9-eoyl-[acyl-carrier protein] → H2O + Trans-3-cis-9-palmitoleoyl-[acyl-carrier protein] in the cytosol. 3-hydroxyacyl-[acyl-carrier-protein] dehydratase (n-C16:1) (EC 4.2.1.61), no gene assigned.
- H+ + Nicotinamide adenine dinucleotide - reduced + Trans-3-cis-9-palmitoleoyl-[acyl-carrier protein] → Cis-hexadec-9-enoyl-[acyl-carrier protein] (n-C16:1) + Nicotinamide adenine dinucleotide in the cytosol. Enoyl-[acyl-carrier-protein] reductase (NADH) (n-C16:1) (EC 1.3.1.9), encoded by WP_093408992.1.
- H+ + Cis-hexadec-9-enoyl-[acyl-carrier protein] (n-C16:1) + Malonyl-[acyl-carrier protein] → 3-oxo-cis-vacc-11-enoyl-[acyl-carrier protein] + Acyl carrier protein + CO2 in the cytosol. 3-oxoacyl-[acyl-carrier-protein] synthase (n-C18:1) (EC 2.3.1.179), encoded by WP_093402662.1.
- 3-oxo-cis-vacc-11-enoyl-[acyl-carrier protein] + H+ + Nicotinamide adenine dinucleotide phosphate - reduced → (R)-3-hydroxy-cis-vacc-11-enoyl-[acyl-carrier protein] + Nicotinamide adenine dinucleotide phosphate in the cytosol. 3-oxoacyl-[acyl-carrier-protein] reductase (n-C18:1) (EC 1.1.1.100), encoded by WP_093402402.1 or WP_093403118.1 or WP_093403769.1 or WP_093405336.1 or WP_093408341.1.
- (R)-3-hydroxy-cis-vacc-11-enoyl-[acyl-carrier protein] → H2O + Trans-3-cis-11-vacceoyl-[acyl-carrier protein] in the cytosol. 3-hydroxyacyl-[acyl-carrier-protein] dehydratase (n-C18:1) (EC 4.2.1.61), no gene assigned.
- H+ + Nicotinamide adenine dinucleotide - reduced + Trans-3-cis-11-vacceoyl-[acyl-carrier protein] → Nicotinamide adenine dinucleotide + Cis-octadec-11-enoyl-[acyl-carrier protein] (n-C18:1) in the cytosol. Enoyl-[acyl-carrier-protein] reductase (NADH) (n-C18:1) (EC 1.3.1.9), encoded by WP_093408992.1.
- Acyl carrier protein + ATP + Hexadecanoate (n-C16:0) → AMP + Palmitoyl-ACP (n-C16:0ACP) + Diphosphate in the cytosol. Acyl-[acyl-carrier-protein] synthetase  (n-C16:0) (EC 6.2.1.20), encoded by WP_093401566.1 or WP_093402250.1.
- H2O + Palmitoyl-ACP (n-C16:0ACP) → Acyl carrier protein + H+ + Hexadecanoate (n-C16:0) in the cytosol. Fatty-acyl-ACP hydrolase (EC 3.1.2.14), encoded by WP_093403586.1 and WP_093408989.1.
- Acyl carrier protein + ATP + Hexadecenoate (n-C16:1) → AMP + Cis-hexadec-9-enoyl-[acyl-carrier protein] (n-C16:1) + Diphosphate in the cytosol. Acyl-[acyl-carrier-protein] synthetase  (n-C16:1), encoded by WP_093401566.1 or WP_093402250.1.
- H2O + Cis-hexadec-9-enoyl-[acyl-carrier protein] (n-C16:1) → Acyl carrier protein + H+ + Hexadecenoate (n-C16:1) in the cytosol. Fatty-acyl-ACP hydrolase (EC 3.1.2.14), encoded by WP_093403586.1 and WP_093408989.1.
- Acyl carrier protein + ATP + Octadecenoate (n-C18:1) → AMP + Cis-octadec-11-enoyl-[acyl-carrier protein] (n-C18:1) + Diphosphate in the cytosol. Acyl-[acyl-carrier-protein] synthetase  (n-C18:1), encoded by WP_093401566.1 or WP_093402250.1.
- Acyl carrier protein + ATP + Octadecanoate (n-C18:0) → AMP + Octadecanoyl-ACP (n-C18:0ACP) + Diphosphate in the cytosol. Acyl-[acyl-carrier-protein] synthetase  (n-C18:0) (EC 6.2.1.20), encoded by WP_093401566.1 or WP_093402250.1.
- Acyl carrier protein + ATP + Dodecanoate (n-C12:0) → AMP + Dodecanoyl-ACP (n-C12:0ACP) + Diphosphate in the cytosol. Acyl-[acyl-carrier-protein] synthetase  (n-C12:0) (EC 6.2.1.), encoded by WP_093401566.1 or WP_093402250.1.
- Dodecanoyl-ACP (n-C12:0ACP) + H+ + Malonyl-[acyl-carrier protein] → 3-Oxotetradecanoyl-[acyl-carrier protein] + Acyl carrier protein + CO2 in the cytosol. 3-oxoacyl-[acyl-carrier-protein] synthase (n-C14:0) (EC 2.3.1.86), encoded by WP_093401316.1 or WP_093402662.1.
- 3-Oxotetradecanoyl-[acyl-carrier protein] + H+ + Nicotinamide adenine dinucleotide phosphate - reduced ⇌ (R)-3-Hydroxytetradecanoyl-[acyl-carrier protein] + Nicotinamide adenine dinucleotide phosphate in the cytosol. 3-oxoacyl-[acyl-carrier-protein] reductase (n-C14:0) (EC 2.3.1.86), encoded by WP_093402402.1 or WP_093403118.1 or WP_093403769.1 or WP_093405336.1 or WP_093408341.1.
- Acyl carrier protein + ATP + Decanoate (n-C10:0) → AMP + Decanoyl-ACP (n-C10:0ACP) + Diphosphate in the cytosol. Acyl-[acyl-carrier-protein] synthetase  (n-C10:0) (EC 6.2.1.20), encoded by WP_093401566.1 or WP_093402250.1.
- Decanoyl-ACP (n-C10:0ACP) + H+ + Malonyl-[acyl-carrier protein] → 3-Oxododecanoyl-[acyl-carrier protein] + Acyl carrier protein + CO2 in the cytosol. 3-oxoacyl-[acyl-carrier-protein] synthase (n-C12:0) (EC 2.3.1.86), encoded by WP_093401316.1 or WP_093402662.1.
- 3-Oxododecanoyl-[acyl-carrier protein] + H+ + Nicotinamide adenine dinucleotide phosphate - reduced ⇌ (R)-3-Hydroxydodecanoyl-[acyl-carrier protein] + Nicotinamide adenine dinucleotide phosphate in the cytosol. 3-oxoacyl-[acyl-carrier-protein] reductase (n-C12:0) (EC 2.3.1.86), encoded by WP_093402402.1 or WP_093403118.1 or WP_093403769.1 or WP_093405336.1 or WP_093408341.1.
- Acyl carrier protein + ATP + Octanoate (n-C8:0) → AMP + Octanoyl-ACP (n-C8:0ACP) + Diphosphate in the cytosol. Acyl-[acyl-carrier-protein] synthetase  (n-C8:0) (EC 6.2.1.), encoded by WP_093401566.1 or WP_093402250.1.
- H+ + Malonyl-[acyl-carrier protein] + Octanoyl-ACP (n-C8:0ACP) → 3-Oxodecanoyl-[acyl-carrier protein] + Acyl carrier protein + CO2 in the cytosol. 3-oxoacyl-[acyl-carrier-protein] synthase (n-C10:0) (EC 2.3.1.86), encoded by WP_093401316.1 or WP_093402662.1.
- 3-Oxodecanoyl-[acyl-carrier protein] + H+ + Nicotinamide adenine dinucleotide phosphate - reduced ⇌ (R)-3-Hydroxydecanoyl-[acyl-carrier protein] + Nicotinamide adenine dinucleotide phosphate in the cytosol. 3-oxoacyl-[acyl-carrier-protein] reductase (n-C10:0) (EC 2.3.1.86), encoded by WP_093402402.1 or WP_093403118.1 or WP_093403769.1 or WP_093405336.1 or WP_093408341.1.
- (R)-3-Hydroxydecanoyl-[acyl-carrier protein] → H2O + Trans-Dec-2-enoyl-[acyl-carrier protein] in the cytosol. 3-hydroxyacyl-[acyl-carrier-protein] dehydratase (n-C10:0) (EC 4.2.1.59), no gene assigned.
- H+ + Nicotinamide adenine dinucleotide - reduced + Trans-Dec-2-enoyl-[acyl-carrier protein] → Decanoyl-ACP (n-C10:0ACP) + Nicotinamide adenine dinucleotide in the cytosol. Enoyl-[acyl-carrier-protein] reductase (NADH) (n-C10:0) (EC 2.3.1.-), encoded by WP_093408992.1.
- Trans-Dec-2-enoyl-[acyl-carrier protein] ⇌ Cis-dec-3-enoyl-[acyl-carrier protein] (n-C10:1) in the cytosol. Trans-2-decenoyl-ACP isomerase, no gene assigned.
- Cis-dec-3-enoyl-[acyl-carrier protein] (n-C10:1) + H+ + Malonyl-[acyl-carrier protein] → 3-oxo-cis-dodec-5-enoyl-[acyl-carrier protein] + Acyl carrier protein + CO2 in the cytosol. 3-oxoacyl-[acyl-carrier-protein] synthase (n-C12:1) (EC 2.3.1.41), encoded by WP_093402662.1.
- 3-oxo-cis-dodec-5-enoyl-[acyl-carrier protein] + H+ + Nicotinamide adenine dinucleotide phosphate - reduced → (R)-3-hydroxy-cis-dodec-5-enoyl-[acyl-carrier protein] + Nicotinamide adenine dinucleotide phosphate in the cytosol. 3-oxoacyl-[acyl-carrier-protein] reductase (n-C12:1) (EC 1.1.1.100), encoded by WP_093402402.1 or WP_093403118.1 or WP_093403769.1 or WP_093405336.1 or WP_093408341.1.
- (R)-3-hydroxy-cis-dodec-5-enoyl-[acyl-carrier protein] → H2O + Trans-3-cis-5-dodecenoyl-[acyl-carrier protein] in the cytosol. 3-hydroxyacyl-[acyl-carrier-protein] dehydratase (n-C12:1) (EC 4.2.1.61), no gene assigned.
- H+ + Nicotinamide adenine dinucleotide - reduced + Trans-3-cis-5-dodecenoyl-[acyl-carrier protein] → Cis-dodec-5-enoyl-[acyl-carrier protein] (n-C12:1) + Nicotinamide adenine dinucleotide in the cytosol. Enoyl-[acyl-carrier-protein] reductase (NADH) (n-C12:1) (EC 1.3.1.9), encoded by WP_093408992.1.
- Cis-dodec-5-enoyl-[acyl-carrier protein] (n-C12:1) + H+ + Malonyl-[acyl-carrier protein] → 3-oxo-cis-myristol-7-eoyl-[acyl-carrier protein] + Acyl carrier protein + CO2 in the cytosol. 3-oxoacyl-[acyl-carrier-protein] synthase (n-C14:1) (EC 2.3.1.41), encoded by WP_093402662.1.
- 3-oxo-cis-myristol-7-eoyl-[acyl-carrier protein] + H+ + Nicotinamide adenine dinucleotide phosphate - reduced → (R)-3-hydroxy-cis-myristol-7-eoyl-[acyl-carrier protein] + Nicotinamide adenine dinucleotide phosphate in the cytosol. 3-oxoacyl-[acyl-carrier-protein] reductase (n-C14:1) (EC 1.1.1.100), encoded by WP_093402402.1 or WP_093403118.1 or WP_093403769.1 or WP_093405336.1 or WP_093408341.1.
- (R)-3-hydroxy-cis-myristol-7-eoyl-[acyl-carrier protein] → H2O + Trans-3-cis-7-myristoleoyl-[acyl-carrier protein] in the cytosol. 3-hydroxyacyl-[acyl-carrier-protein] dehydratase (n-C14:1) (EC 4.2.1.61), no gene assigned.
- H+ + Nicotinamide adenine dinucleotide - reduced + Trans-3-cis-7-myristoleoyl-[acyl-carrier protein] → Nicotinamide adenine dinucleotide + Cis-tetradec-7-enoyl-[acyl-carrier protein] (n-C14:1) in the cytosol. Enoyl-[acyl-carrier-protein] reductase (NADH) (n-C14:1) (EC 1.3.1.9), encoded by WP_093408992.1.
- H2O + Cis-tetradec-7-enoyl-[acyl-carrier protein] (n-C14:1) → Acyl carrier protein + H+ + Tetradecenoate (n-C14:1) in the cytosol. Fatty-acyl-ACP hydrolase (EC 3.1.2.14), encoded by WP_093403586.1 and WP_093408989.1.
- Dodecanoyl-ACP (n-C12:0ACP) + H2O → Acyl carrier protein + Dodecanoate (n-C12:0) + H+ in the cytosol. Fatty-acyl-ACP hydrolase (EC 3.1.2.21), encoded by WP_093403586.1 and WP_093408989.1.
- H2O + Myristoyl-ACP (n-C14:0ACP) → Acyl carrier protein + H+ + Tetradecanoate (n-C14:0) in the cytosol. Fatty-acyl-ACP hydrolase (EC 3.1.2.14), encoded by WP_093403586.1 and WP_093408989.1.
- 2 D-Alanine + ATP ⇌ ADP + D-Alanyl-D-alanine + H+ + Phosphate in the cytosol. D-alanine-D-alanine ligase (reversible) (EC 6.3.2.4), encoded by WP_093401726.1 or WP_093409465.1.
- D-Alanyl-D-alanine + ATP + UDP-N-acetylmuramoyl-L-alanyl-D-gamma-glutamyl-meso-2,6-diaminopimelate → ADP + H+ + Phosphate + UDP-N-acetylmuramoyl-L-alanyl-D-glutamyl-meso-2,6-diaminopimeloyl-D-alanyl-D-alanine in the cytosol. UDP-N-acetylmuramoyl-L-alanyl-D-glutamyl-meso-2,6-diaminopimeloyl-D-alanyl-D-alanine synthetase (EC 6.3.2.10), encoded by WP_093401148.1.
- Undecaprenyl phosphate + UDP-N-acetylmuramoyl-L-alanyl-D-glutamyl-meso-2,6-diaminopimeloyl-D-alanyl-D-alanine → Undecaprenyl-diphospho-N-acetylmuramoyl-L-alanyl-D-glutamyl-meso-2,6-diaminopimeloyl-D-alanyl-D-alanine + UMP in the cytosol. Phospho-N-acetylmuramoyl-pentapeptide-transferase (meso-2,6-diaminopimelate) (EC 2.7.8.13), encoded by WP_093401147.1.
- UDP-N-acetyl-D-glucosamine + Undecaprenyl-diphospho-N-acetylmuramoyl-L-alanyl-D-glutamyl-meso-2,6-diaminopimeloyl-D-alanyl-D-alanine → H+ + Undecaprenyl-diphospho-N-acetylmuramoyl-(N-acetylglucosamine)-L-ala-D-glu-meso-2,6-diaminopimeloyl-D-ala-D-ala + UDP in the cytosol. UDP-N-acetylglucosamine-N-acetylmuramyl-(pentapeptide)pyrophosphoryl-undecaprenol N-acetylglucosamine transferase (EC 2.4.1.227), encoded by WP_093401146.1 or WP_093404367.1.
- Undecaprenyl-diphospho-N-acetylmuramoyl-(N-acetylglucosamine)-L-ala-D-glu-meso-2,6-diaminopimeloyl-D-ala-D-ala [cytosol] ⇌ Undecaprenyl-diphospho-N-acetylmuramoyl-(N-acetylglucosamine)-L-ala-D-glu-meso-2,6-diaminopimeloyl-D-ala-D-ala [extracellular space]. PBP substrate translocator, encoded by WP_093402420.1.
- Two linked disacharide pentapeptide murein units (uncrosslinked, middle of chain) + Undecaprenyl-diphospho-N-acetylmuramoyl-(N-acetylglucosamine)-L-ala-D-glu-meso-2,6-diaminopimeloyl-D-ala-D-ala → H+ + Three linked disacharide pentapeptide murein units (uncrosslinked, middle of chain) + Undecaprenyl diphosphate in the extracellular space. Murein polymerizing transglycosylase 2 (three linked units), encoded by WP_093410442.1.
- Three linked disacharide pentapeptide murein units (uncrosslinked, middle of chain) → 2 D-Alanine + Three disacharide linked murein units (pentapeptide crosslinked tetrapeptide (A2pm->D-ala) tetrapeptide corsslinked tetrapeptide (A2pm->D-ala)) (middle of chain) in the extracellular space. Murein crosslinking transpeptidase 1A:(A2pm->D-ala) (periplasm), encoded by WP_093410442.1.
- 2 Undecaprenyl-diphospho-N-acetylmuramoyl-(N-acetylglucosamine)-L-ala-D-glu-meso-2,6-diaminopimeloyl-D-ala-D-ala → 2 H+ + Two linked disacharide pentapeptide murein units (uncrosslinked, middle of chain) + 2 Undecaprenyl diphosphate in the extracellular space. Murein polymerizing transglycosylase, encoded by WP_093410442.1.
- Two linked disacharide pentapeptide murein units (uncrosslinked, middle of chain) → D-Alanine + Two disacharide linked murein units, pentapeptide crosslinked tetrapeptide (A2pm->D-ala) (middle of chain) in the extracellular space. Murein crosslinking transpeptidase 1A:(A2pm->D-ala) (periplasm), encoded by WP_093410442.1.
- Two linked disacharide pentapeptide murein units (uncrosslinked, middle of chain) → D-Alanyl-D-alanine + Two disacharide linked murein units, pentapeptide corsslinked tripeptide (A2pm->A2pm) (middle of chain) in the extracellular space. Murein crosslinking transpeptidase 1B:(A2pm->A2pm) (periplasm), encoded by WP_093410442.1.
- Ethanolamine → Acetaldehyde + Ammonium in the cytosol. Ethanolamine ammonia-lyase (EC 4.3.1.7), no gene assigned.
- ATP [cytosol] + Coenzyme A [cytosol] + Decanoate (n-C10:0) [periplasm] + H+ [periplasm] → AMP [cytosol] + Decanoyl-CoA (n-C10:0CoA) [cytosol] + H+ [cytosol] + Diphosphate [cytosol]. Fatty-acid-CoA ligase (decanoate transport via vectoral Co-A coupling), encoded by WP_093401566.1 or WP_093402988.1 or WP_093403719.1 or WP_093404101.1 or WP_093405747.1.
- Decanoyl-CoA (n-C10:0CoA) + H2O → Coenzyme A + Decanoate (n-C10:0) + H+ in the cytosol. Fatty-acid-CoA thioesterase (decanoate) (EC 3.1.2.2), encoded by WP_093401501.1.
- ATP [cytosol] + Coenzyme A [cytosol] + Dodecanoate (n-C12:0) [periplasm] + H+ [periplasm] → AMP [cytosol] + Dodecanoyl-CoA (n-C12:0CoA) [cytosol] + H+ [cytosol] + Diphosphate [cytosol]. Fatty-acid-CoA ligase (dodecanoate transport via vectoral Co-A coupling), encoded by WP_093401566.1 or WP_093402988.1 or WP_093403719.1 or WP_093404101.1 or WP_093405747.1.
- Dodecanoyl-CoA (n-C12:0CoA) + H2O → Coenzyme A + Dodecanoate (n-C12:0) + H+ in the cytosol. Fatty-acid-CoA thioesterase (dodecanoate) (EC 3.1.2.2), encoded by WP_093401501.1.
- ATP [cytosol] + Coenzyme A [cytosol] + H+ [periplasm] + Tetradecanoate (n-C14:0) [periplasm] → AMP [cytosol] + H+ [cytosol] + Diphosphate [cytosol] + Tetradecanoyl-CoA (n-C14:0CoA) [cytosol]. Fatty-acid-CoA ligase (tetradecanoate transport via vectoral Co-A coupling), encoded by WP_093401566.1 or WP_093402988.1 or WP_093403719.1 or WP_093404101.1 or WP_093405747.1.
- H2O + Tetradecanoyl-CoA (n-C14:0CoA) → Coenzyme A + H+ + Tetradecanoate (n-C14:0) in the cytosol. Fatty-acid-CoA thioesterase (tetradecanoate) (EC 3.1.2.2), encoded by WP_093401501.1 or WP_093406469.1.
- ATP [cytosol] + Coenzyme A [cytosol] + H+ [periplasm] + Tetradecenoate (n-C14:1) [periplasm] → AMP [cytosol] + H+ [cytosol] + Diphosphate [cytosol] + Tetradecenoyl-CoA (n-C14:1CoA) [cytosol]. Fatty-acid-CoA ligase (tetradecenoate transport via vectoral Co-A coupling), encoded by WP_093401566.1 or WP_093402988.1 or WP_093403719.1 or WP_093404101.1 or WP_093405747.1.
- H2O + Tetradecenoyl-CoA (n-C14:1CoA) → Coenzyme A + H+ + Tetradecenoate (n-C14:1) in the cytosol. Fatty-acid-CoA thioesterase (tetradecenoate), encoded by WP_093401501.1.
- ATP [cytosol] + Coenzyme A [cytosol] + H+ [periplasm] + Hexadecanoate (n-C16:0) [periplasm] → AMP [cytosol] + H+ [cytosol] + Palmitoyl-CoA (n-C16:0CoA) [cytosol] + Diphosphate [cytosol]. Fatty-acid-CoA ligase (hexadecanoate transport via vectoral Co-A coupling), encoded by WP_093401566.1 or WP_093402988.1 or WP_093403719.1 or WP_093404101.1 or WP_093405747.1.
- H2O + Palmitoyl-CoA (n-C16:0CoA) → Coenzyme A + H+ + Hexadecanoate (n-C16:0) in the cytosol. Fatty-acid-CoA thioesterase (hexadecanoate) (EC 3.1.2.22), encoded by WP_093401501.1 or WP_093406469.1.
- ATP [cytosol] + Coenzyme A [cytosol] + H+ [periplasm] + Hexadecenoate (n-C16:1) [periplasm] → AMP [cytosol] + H+ [cytosol] + Hexadecenoyl-CoA (n-C16:1CoA) [cytosol] + Diphosphate [cytosol]. Fatty-acid-CoA ligase (hexadecenoate transport via vectoral Co-A coupling), encoded by WP_093401566.1 or WP_093402988.1 or WP_093403719.1 or WP_093404101.1 or WP_093405747.1.
- H2O + Hexadecenoyl-CoA (n-C16:1CoA) → Coenzyme A + H+ + Hexadecenoate (n-C16:1) in the cytosol. Fatty-acid-CoA thioesterase (hexadecenoate), encoded by WP_093401501.1 or WP_093406469.1.
- ATP [cytosol] + Coenzyme A [cytosol] + H+ [periplasm] + Octadecanoate (n-C18:0) [periplasm] → AMP [cytosol] + H+ [cytosol] + Diphosphate [cytosol] + Stearoyl-CoA (n-C18:0CoA) [cytosol]. Fatty-acid-CoA ligase (octadecanoate transport via vectoral Co-A coupling), encoded by WP_093401566.1 or WP_093402988.1 or WP_093403719.1 or WP_093404101.1 or WP_093405747.1.
- H2O + Stearoyl-CoA (n-C18:0CoA) → Coenzyme A + H+ + Octadecanoate (n-C18:0) in the cytosol. Fatty-acid-CoA thioesterase (octadecanoate) (EC 3.1.2.2), encoded by WP_093401501.1.
- ATP [cytosol] + Coenzyme A [cytosol] + H+ [periplasm] + Octadecenoate (n-C18:1) [periplasm] → AMP [cytosol] + H+ [cytosol] + Octadecenoyl-CoA (n-C18:1CoA) [cytosol] + Diphosphate [cytosol]. Fatty-acid-CoA ligase (octadecenoate transport via vectoral Co-A coupling), encoded by WP_093401566.1 or WP_093402988.1 or WP_093403719.1 or WP_093404101.1 or WP_093405747.1.
- H2O + Octadecenoyl-CoA (n-C18:1CoA) → Coenzyme A + H+ + Octadecenoate (n-C18:1) in the cytosol. Fatty-acid-CoA thioesterase (octadecenoate), encoded by WP_093401501.1.
- ATP [cytosol] + Coenzyme A [cytosol] + H+ [periplasm] + Hexanoate (n-C6:0) [periplasm] → AMP [cytosol] + H+ [cytosol] + Hexanoyl-CoA (n-C6:0CoA) [cytosol] + Diphosphate [cytosol]. Fatty-acid-CoA ligase (hexanoate transport via vectoral Co-A coupling), encoded by WP_093401566.1 or WP_093402988.1 or WP_093403719.1 or WP_093404101.1 or WP_093405747.1.
- H2O + Hexanoyl-CoA (n-C6:0CoA) → Coenzyme A + H+ + Hexanoate (n-C6:0) in the cytosol. Fatty-acid-CoA thioesterase (hexanoate), encoded by WP_093401501.1.
- ATP [cytosol] + Coenzyme A [cytosol] + H+ [periplasm] + Octanoate (n-C8:0) [periplasm] → AMP [cytosol] + H+ [cytosol] + Octanoyl-CoA (n-C8:0CoA) [cytosol] + Diphosphate [cytosol]. Fatty-acid-CoA ligase (octanoate transport via vectoral Co-A coupling), encoded by WP_093401566.1 or WP_093402988.1 or WP_093403719.1 or WP_093404101.1 or WP_093405747.1.
- H2O + Octanoyl-CoA (n-C8:0CoA) → Coenzyme A + H+ + Octanoate (n-C8:0) in the cytosol. Fatty-acid-CoA thioesterase (octanoate), encoded by WP_093401501.1.
- Acetyl-CoA + D-Glucosamine 1-phosphate → N-Acetyl-D-glucosamine 1-phosphate + Coenzyme A + H+ in the cytosol. Glucosamine-1-phosphate N-acetyltransferase (EC 2.3.1.157), encoded by WP_093401211.1 or WP_093401864.1 or WP_093408217.1.
- N-Acetyl-D-glucosamine 1-phosphate + H+ + UTP → Diphosphate + UDP-N-acetyl-D-glucosamine in the cytosol. UDP-N-acetylglucosamine diphosphorylase (EC 2.7.7.23), encoded by WP_093401211.1 or WP_093401864.1 or WP_093408217.1.
- Phosphoenolpyruvate + UDP-N-acetyl-D-glucosamine → Phosphate + UDP-N-acetyl-3-O-(1-carboxyvinyl)-D-glucosamine in the cytosol. UDP-N-acetylglucosamine 1-carboxyvinyltransferase (EC 2.5.1.7), encoded by WP_093401573.1 or WP_093401863.1 or WP_093410644.1.
- H+ + Nicotinamide adenine dinucleotide phosphate - reduced + UDP-N-acetyl-3-O-(1-carboxyvinyl)-D-glucosamine → Nicotinamide adenine dinucleotide phosphate + UDP-N-acetylmuramate in the cytosol. UDP-N-acetylenolpyruvoylglucosamine reductase (EC 1.3.1.98), encoded by WP_093403444.1.
- L-Alanine + ATP + UDP-N-acetylmuramate → ADP + H+ + Phosphate + UDP-N-acetylmuramoyl-L-alanine in the cytosol. UDP-N-acetylmuramoyl-L-alanine synthetase (EC 6.3.2.8), encoded by WP_093401145.1.
- ATP + D-Glutamate + UDP-N-acetylmuramoyl-L-alanine → ADP + H+ + Phosphate + UDP-N-acetylmuramoyl-L-alanyl-D-glutamate in the cytosol. UDP-N-acetylmuramoyl-L-alanyl-D-glutamate synthetase (EC 6.3.2.9), encoded by WP_093407345.1.
- Meso-2,6-Diaminoheptanedioate + ATP + UDP-N-acetylmuramoyl-L-alanyl-D-glutamate → ADP + H+ + Phosphate + UDP-N-acetylmuramoyl-L-alanyl-D-gamma-glutamyl-meso-2,6-diaminopimelate in the cytosol. UDP-N-acetylmuramoyl-L-alanyl-D-glutamyl-meso-2,6-diaminopimelate synthetase (EC 6.3.2.13), encoded by WP_093401149.1 or WP_093401554.1.
- CTP + D-Glucose 1-phosphate + H+ ⇌ Diphosphate + CDP-glucose in the cytosol. Alpha-D-glucose cytidylyltransferase (EC 2.7.7.33), no gene assigned.
- CDP-glucose → H2O + CDP-4-dehydro-6-deoxy-D-glucose in the cytosol. CDP glucose 4 6 dehydratase (EC 4.2.1.45), no gene assigned.
- H+ + Nicotinamide adenine dinucleotide - reduced + CDP-4-dehydro-6-deoxy-D-glucose → H2O + Nicotinamide adenine dinucleotide + CDP-4-dehydro-3-6-dideoxy-D-glucose in the cytosol. CDP 4 dehydro 6 deoxyglucose reductase, no gene assigned.
- H+ + Nicotinamide adenine dinucleotide - reduced + CDP-4-dehydro-3-6-dideoxy-D-glucose → Nicotinamide adenine dinucleotide + CDP-abequose in the cytosol. CDP abequose synthase, no gene assigned.
- CDP-abequose + Undecaprenyl diphosphate galactose-rhamnose-mannose → CDP + H+ + Undecaprenyl diphosphate galactose-rhamnose-mannose-abequose in the cytosol. Abequosyl transferase, no gene assigned.
- Acetyl-CoA + Undecaprenyl diphosphate galactose-rhamnose-mannose-abequose → Coenzyme A + Undecaprenyl diphosphate galactose-rhamnose-mannose-abequose-acetyl in the cytosol. O-antigen Acetyl-Transferase, no gene assigned.
- DTTP + D-Glucose 1-phosphate + H+ → DTDPglucose + Diphosphate in the cytosol. Glucose-1-phosphate thymidylyltransferase (EC 2.7.7.24), encoded by WP_093404221.1 or WP_093405970.1.
- DTDPglucose → DTDP-4-dehydro-6-deoxy-D-glucose + H2O in the cytosol. DTDPglucose 4,6-dehydratase (EC 4.2.1.46), encoded by WP_093403904.1 or WP_093404147.1 or WP_093405973.1 or WP_093409195.1.
- DTDP-4-dehydro-6-deoxy-D-glucose → DTDP-4-dehydro-6-deoxy-L-mannose in the cytosol. DTDP-4-dehydrorhamnose 3,5-epimerase (EC 5.1.3.13), encoded by WP_093405968.1.
- DTDP-4-dehydro-6-deoxy-L-mannose + H+ + Nicotinamide adenine dinucleotide phosphate - reduced → DTDP-L-rhamnose + Nicotinamide adenine dinucleotide phosphate in the cytosol. DTDP-4-dehydrorhamnose reductase (EC 1.1.1.133), encoded by WP_093404739.1 or WP_093406152.1.
- DTDP-L-rhamnose + Undecaprenyl diphosphate galactose → DTDP + H+ + Undecaprenyl diphosphate galactose-rhamnose in the cytosol. Rhamnosyl transferase, no gene assigned.
- GDP-D-mannose + Undecaprenyl diphosphate galactose-rhamnose → GDP + H+ + Undecaprenyl diphosphate galactose-rhamnose-mannose in the cytosol. Mannosyl transferase, no gene assigned.
- D-Glucose 1-phosphate + H+ + UTP → Diphosphate + UDPglucose in the cytosol. UTP-glucose-1-phosphate uridylyltransferase (irreversible) (EC 2.7.7.9), encoded by WP_093408290.1 or WP_093410780.1.
- H2O + 2 Nicotinamide adenine dinucleotide + UDPglucose → 3 H+ + 2 Nicotinamide adenine dinucleotide - reduced + UDP-D-glucuronate in the cytosol. UDPglucose 6-dehydrogenase (EC 1.1.1.22), encoded by WP_093402699.1 or WP_093406450.1.
- D-Fructose 6-phosphate + L-Glutamine → D-Glucosamine 6-phosphate + L-Glutamate in the cytosol. Glutamine-fructose-6-phosphate transaminase (EC 2.6.1.16), encoded by WP_093405228.1 or WP_093411444.1.
- D-Glucosamine 1-phosphate ⇌ D-Glucosamine 6-phosphate in the cytosol. Phosphoglucosamine mutase (EC 5.4.2.10), no gene assigned.
- D-Glutamate ⇌ L-Glutamate in the cytosol. Glutamate racemase (EC 5.1.1.3), no gene assigned.
- GDP + H+ + D-Mannose 1-phosphate → GDP-D-mannose + Phosphate in the cytosol. Mannose-1-phosphate guanylyltransferase (GDP) (EC 2.7.7.22), encoded by WP_093401211.1 or WP_093402661.1 or WP_093406481.1.
- GDP-D-mannose + H2O → GDP + H+ + D-Mannose in the cytosol. GDP-mannose mannosyl hydrolase, no gene assigned.
- H2O + 1D-myo-Inositol 1-phosphate → Myo-Inositol + Phosphate in the cytosol. Myo-inositol 1-phosphatase (EC 3.1.3.25), encoded by WP_093402198.1 or WP_093403509.1 or WP_093405194.1 or WP_093410333.1.
- H2O + Undecaprenyl diphosphate → H+ + Phosphate + Undecaprenyl phosphate in the cytosol. Undecaprenyl-diphosphatase, encoded by WP_093402796.1.
- 2 H+ + Undecaprenyl phosphate + UDPgalactose → UMP + Undecaprenyl diphosphate galactose in the cytosol. Undecaprenol-phosphate galactosephosphotransferase, no gene assigned.

Genes: WP_093402402.1, WP_093403118.1, WP_093403769.1, WP_093405336.1, WP_093408341.1, WP_093401316.1, WP_093402662.1, WP_093401566.1, WP_093402250.1, WP_093401726.1, WP_093409465.1, WP_093408992.1, WP_093403586.1, WP_093408989.1, WP_093401501.1, WP_093406469.1, WP_093402988.1, WP_093403719.1, WP_093404101.1, WP_093405747.1, WP_093401211.1, WP_093401864.1, WP_093408217.1, WP_093404221.1, WP_093405970.1, WP_093408290.1, WP_093410780.1, WP_093405228.1, WP_093411444.1, WP_093402661.1, WP_093406481.1, WP_093410442.1, WP_093402198.1, WP_093403509.1, WP_093405194.1, WP_093410333.1, WP_093401147.1, WP_093405968.1, WP_093404739.1, WP_093406152.1, WP_093403904.1, WP_093404147.1, WP_093405973.1, WP_093409195.1, WP_093401149.1, WP_093401554.1, WP_093402420.1, WP_093401573.1, WP_093401863.1, WP_093410644.1, WP_093401146.1, WP_093404367.1, WP_093407345.1, WP_093401145.1, WP_093403444.1, WP_093402796.1, WP_093402699.1, WP_093406450.1, WP_093401148.1